CDP-diacylglycerol biosynthesis in Caballeronia terrestris

Class: Phospholipid metabolism. Proteins placed by automatic annotation (unreviewed entries).

Sub-pathway: CDP-diacylglycerol from sn-glycerol 3-phosphate
Step 3 of 3: phosphatidate cytidylyltransferase (EC 2.7.7.41). Genes: AWB67_04071 (A0A158JNG7)
  a 1,2-diacyl-sn-glycero-3-phosphate + CTP + H(+) = a CDP-1,2-diacyl-sn-glycerol + diphosphate [RHEA:16229]
